Hydrogen sulfide biosynthesis in Xenorhabdus koppenhoeferi

Class: Sulfur metabolism. Proteins placed by automatic annotation (unreviewed entries).

Sub-pathway: sulfite from sulfate
Step 1 of 3: sulfate adenylyltransferase (EC 2.7.7.4). Genes: cysD (SAMN05421784_10161, A0A1I7ESL8), cysN (SAMN05421784_10160, A0A1I7ESM1)
  sulfate + ATP + H(+) = adenosine 5'-phosphosulfate + diphosphate [RHEA:18133]
Step 2 of 3: adenylyl-sulfate kinase (EC 2.7.1.25). Genes: cysC (SAMN05421784_10159, A0A1I7ESM6)
  adenosine 5'-phosphosulfate + ATP = 3'-phosphoadenylyl sulfate + ADP + H(+) [RHEA:24152]
Step 3 of 3: phosphoadenylyl-sulfate reductase (thioredoxin) (EC 1.8.4.8). Genes: cysH (SAMN05421784_10163, A0A1I7ESQ8)
  [thioredoxin]-disulfide + sulfite + adenosine 3',5'-bisphosphate + 2 H(+) = [thioredoxin]-dithiol + 3'-phosphoadenylyl sulfate [RHEA:11724]

Sub-pathway: hydrogen sulfide from sulfite (NADPH route)
Step 1 of 1: assimilatory sulfite reductase (NADPH) (EC 1.8.1.2). Genes: cysI (SAMN05421784_10164, A0A1I7ESP1), cysJ (SAMN05421784_10165, A0A1I7ESP6)
  hydrogen sulfide + 3 NADP(+) + 3 H2O = sulfite + 3 NADPH + 4 H(+) [RHEA:13801]
